Organism: Helianthus annuus
Source: MapMan bin assignment (PLAZA 5.0)

Genes assigned to this bin (1):
- HanXRQChr11g0326191

MapMan bin: Cell cycle organisation > DNA replication > elongation > DNA-tracking platform > PCNA sliding clamp loader complex > component RFC4
Identifier: 13.2.3.4.2.4
Parent bin: Cell cycle organisation > DNA replication > elongation > DNA-tracking platform > PCNA sliding clamp loader complex
